MapMan bin: Protein modification > phosphorylation > protein kinase (BUB)
Species: Gossypium hirsutum
Database: MapMan bin assignment (PLAZA 5.0)
Identifier: 18.4.8
Parent bin: Protein modification > phosphorylation

Genes assigned to this bin (2):
- Gohir.A13G055500
- Gohir.D13G066600
